Organism: Digitaria exilis
Source: MapMan bin assignment (PLAZA 5.0)

Phytosiderophore biosynthesis (13):
Dexi2A01G0003990, Dexi3A01G0006440, Dexi3A01G0006460, Dexi3A01G0030870, Dexi3A01G0030880, Dexi3B01G0006390, Dexi3B01G0006410, Dexi3B01G0032330, Dexi8A01G0006300, Dexi8A01G0010310, Dexi8B01G0009220, Dexi9B01G0040970, DexiUA01G0009530

Ferric cation-chelator transporter (23):
Dexi7A01G0013120, Dexi7B01G0015040, Dexi7B01G0023520, Dexi1B01G0001130, Dexi5B01G0000330, Dexi1A01G0021220, Dexi5B01G0031630, Dexi1B01G0001150, Dexi7B01G0013910, DexiUA01G0027850, Dexi1A01G0001230, Dexi7B01G0019070, Dexi1B01G0001140, Dexi7A01G0014160, Dexi1B01G0019780, Dexi1A01G0022040, Dexi7A01G0014150, DexiUA01G0025190, Dexi7A01G0013130, Dexi5A01G0031400, Dexi7B01G0005580, Dexi7A01G0022810, Dexi5A01G0000340

MapMan bin: Nutrient uptake > metal homeostasis > iron > chelation-based strategy uptake
Identifier: 25.4.2.2
Parent bin: Nutrient uptake > metal homeostasis > iron
Child terms with annotated genes: Nutrient uptake > metal homeostasis > iron > chelation-based strategy uptake > phytosiderophore biosynthesis (13); Nutrient uptake > metal homeostasis > iron > chelation-based strategy uptake > ferric cation-chelator transporter (YSL) (23)
